Gut microbiome atlas model msp_1141: Tryptophan metabolism
Organism: [Mycoplasma] sp. CAG:877 (metagenomic species pangenome msp_1141)
3 reactions.
The model file names no subsystems; reactions are grouped by the subsystem or pathway that their identifiers have in BiGG, VMH, KEGG or MetaCyc, so a group may be only a fragment of its pathway.

- 2-Oxoglutarate + L-Kynurenine <-> L-Glutamate + 4-(2-Aminophenyl)-2,4-dioxobutanoate in the cytosol. L-Kynurenine:2-oxoglutarate aminotransferase (EC 2.6.1.7), no gene assigned.
- 2-Oxoglutarate + 3-Hydroxy-L-kynurenine <-> L-Glutamate + 4-(2-Amino-3-hydroxyphenyl)-2,4-dioxobutanoate in the cytosol. 3-Hydroxy-L-kynurenine:2-oxoglutarate aminotransferase (EC 2.6.1.7), no gene assigned.
- H2O + Indole-3-acetamide -> NH3 + Indoleacetate in the cytosol. Indole-3-acetamide amidohydrolase (EC 3.5.1.4), no gene assigned.